Sulfur metabolism - Xanthomonas euvesicatoria pv. citrumelo F1
KEGG pathway xax00920
Organism: Xanthomonas euvesicatoria pv. citrumelo F1 (Prokaryotes > Bacteria > other Gammaproteobacteria > Xanthomonas)
The steps and any description are KEGG's general ones. This genome's genes are matched to them by orthology.
Class: Metabolism > Energy metabolism

Sulfur is an essential element for life and the metabolism of organic sulfur compounds plays an important role in the global sulfur cycle. Sulfur occurs in various oxidation states ranging from +6 in sulfate to -2 in sulfide (H2S). Sulfate reduction can occur in both an energy consuming assimilatory pathway and an energy producing dissimilatory pathway. The assimilatory pathway, which is found in a wide range of organisms, produces reduced sulfur compounds for the biosynthesis of S-containing amino acids and does not lead to direct excretion of sulfide. In the dissimilatory pathway, which is restricted to obligatory anaerobic bacterial and archaeal lineages, sulfate (or sulfur) is the terminal electron acceptor of the respiratory chain producing large quantities of inorganic sulfide. Both pathways start from the activation of sulfate by reaction with ATP to form adenylyl sulfate (APS). In the assimilatory pathway APS is converted to 3'-phosphoadenylyl sulfate (PAPS) and then reduced to sulfite, and sulfite is further reduced to sulfide by the assimilatory sulfite reductase. In the dissimilatory pathway APS is directly reduced to sulfite, and sulfite is further reduced to sulfide by the dissimilatory sulfite reductase. The capacity for oxidation of sulfur is quite widespread among bacteria and archaea, comprising phototrophs and chemolithoautotrophs. The SOX (sulfur-oxidation) system is a well-known sulfur oxidation pathway and is found in both photosynthetic and non-photosynthetic sulfur-oxidizing bacteria. Green sulfur bacteria and purple sulfur bacteria carry out anoxygenic photosynthesis with reduced sulfur compounds such as sulfide and elemental sulfur, as well as thiosulfate (in some species with the SOX system), as the electron donor for photoautotrophic growth. In some chemolithoautotrophic sulfur oxidizers (such as Thiobacillus denitrificans), it has been suggested that dissimilatory sulfur reduction enzymes operate in the reverse direction, forming a sulfur oxidation pathway from sulfite to APS and then to sulfate.

Assimilatory sulfate reduction, sulfate => H2S (module M00176, complete in this genome):
1. Sulfate <=> Adenylyl sulfate. ATP + Sulfate <=> Diphosphate + Adenylyl sulfate (R00529, EC 2.7.7.4). Catalysed by bifunctional enzyme CysN/CysC: cysN (XACM_3217); sulfate adenylyltransferase subunit 2: cysD (XACM_3218).
2. Adenylyl sulfate => 3'-Phosphoadenylyl sulfate. ATP + Adenylyl sulfate <=> ADP + 3'-Phosphoadenylyl sulfate (R00509, EC 2.7.1.25). Catalysed by bifunctional enzyme CysN/CysC: cysN.
3. 3'-Phosphoadenylyl sulfate => Sulfite. Thioredoxin + 3'-Phosphoadenylyl sulfate <=> Thioredoxin disulfide + Sulfite + Adenosine 3',5'-bisphosphate (R02021, EC 1.8.4.8). Catalysed by phosphoadenosine phosphosulfate reductase: cysH (XACM_3221).
4. Sulfite <=> Hydrogen sulfide. Hydrogen sulfide + 3 NADP+ + 3 H2O <=> Sulfite + 3 NADPH + 3 H+ (R00858, EC 1.8.1.2). Catalysed by sulfite reductase (NADPH) flavoprotein alpha-component: XACM_2879, cysJ (XACM_3219), XACM_3906; sulfite reductase (NADPH) hemoprotein beta-component: cysI (XACM_3220).

Further reactions:
* 3-(Methylthio)propanoyl-CoA => 3-(Methylthio)acryloyl-CoA. 3-(Methylthio)propanoyl-CoA + Acceptor <=> 3-(Methylthio)acryloyl-CoA + Reduced acceptor (R11130, EC 1.3.99.41). Catalysed by 3-(methylsulfanyl)propanoyl-CoA dehydrogenase: XACM_2545.
* O-Acetyl-L-serine + Hydrogen sulfide => L-Cysteine. O-Acetyl-L-serine + Hydrogen sulfide <=> L-Cysteine + Acetate (R00897, EC 2.5.1.47). Catalysed by cysteine synthase: cysK (XACM_3230).
* 3'-Phosphoadenylyl sulfate => Adenylyl sulfate. 3'-Phosphoadenylyl sulfate + H2O <=> Adenylyl sulfate + Orthophosphate (R00508, EC 3.1.3.7). Catalysed by 3'(2'), 5'-bisphosphate nucleotidase: cysQ (XACM_2986).
* O-Succinyl-L-homoserine + Hydrogen sulfide => Succinate + L-Homocysteine. O-Succinyl-L-homoserine + Hydrogen sulfide <=> L-Homocysteine + Succinate (R01288, EC 2.5.1.48). Catalysed by cystathionine gamma-synthase: metB (XACM_2961).
* Thiosulfate => Sulfite. Thiosulfate + Cyanide ion <=> Sulfite + Thiocyanate (R01931, EC 2.8.1.1). Catalysed by thiosulfate/3-mercaptopyruvate sulfurtransferase: sseA (XACM_1557).
* L-Homoserine => O-Succinyl-L-homoserine. Succinyl-CoA + L-Homoserine <=> CoA + O-Succinyl-L-homoserine (R01777, EC 2.3.1.46). Catalysed by homoserine O-acetyltransferase/O-succinyltransferase: metX (XACM_2340), XACM_2962.
* Alkanesulfonate => Sulfite. Alkanesulfonate + Reduced FMN + Oxygen <=> Aldehyde + FMN + Sulfite + H2O (R07210, EC 1.14.14.5). Catalysed by FMN reductase: XACM_0320.
* Methanesulfonic acid => Sulfite. Methanesulfonic acid + Reduced FMN + Oxygen <=> FMN + Sulfite + H2O + Formaldehyde (R10206, EC 1.14.14.34, 1.14.14.5). Catalysed by FMN reductase: XACM_0320.

Other genes on the map:
* cysP (XACM_1000): ABC transporter sulfate binding protein [K23163]
* cysU (XACM_1001): ABC transporter sulfate permease [K02046]
* cysW (XACM_1002): ABC transporter sulfate permease [K02047]
* cysA (XACM_1003): sulfate ABC transporter ATP-binding protein [K02045; EC 7.3.2.3]
* XACM_0827: ABC transporter substrate-binding protein [K15553]
* XACM_0825: ABC transporter permease [K15554]
* XACM_0826: ABC transporter ATP-binding protein [K15555; EC 7.6.2.14]

Modules complete in this genome:
* Assimilatory sulfate reduction, sulfate => H2S (M00176)
